Myo-inositol degradation into D-glucuronate in Phytophthora fragariae

Class: Polyol metabolism. Proteins placed by automatic annotation (unreviewed entries).

Sub-pathway: D-glucuronate from myo-inositol
Step 1 of 1: inositol oxygenase (EC 1.13.99.1). Genes: PF005_g24992 (A0A6A3W5I6), PF005_g32589 (A0A6A4AVL4), PF005_g15336 (A0A6A4CL41)
  myo-inositol + O2 = D-glucuronate + H2O + H(+) [RHEA:23696]
